Protein homeostasis > proteolysis > serine-type peptidase activities > S8-class protease (subtilisin) families
Sequoiadendron giganteum, MapMan bin assignment (PLAZA 5.0)

Identifier: 19.4.2.1
Parent bin: Protein homeostasis > proteolysis > serine-type peptidase activities
Child terms with annotated genes: Protein homeostasis > proteolysis > serine-type peptidase activities > S8-class protease (subtilisin) families > protease (SBT1) (9); Protein homeostasis > proteolysis > serine-type peptidase activities > S8-class protease (subtilisin) families > protease (SBT2) (1); Protein homeostasis > proteolysis > serine-type peptidase activities > S8-class protease (subtilisin) families > protease (SBT3) (2); Protein homeostasis > proteolysis > serine-type peptidase activities > S8-class protease (subtilisin) families > protease (SBT4) (13); Protein homeostasis > proteolysis > serine-type peptidase activities > S8-class protease (subtilisin) families > protease (SBT5) (12); Protein homeostasis > proteolysis > serine-type peptidase activities > S8-class protease (subtilisin) families > protease (SBT6.1) (2); Protein homeostasis > proteolysis > serine-type peptidase activities > S8-class protease (subtilisin) families > protease (SBT6.2) (4)

Protein homeostasis > proteolysis > serine-type peptidase activities > S8-class protease (subtilisin) families > protease (SBT1) (9):
SEGI_15903 SEGI_30543 SEGI_13058 SEGI_12093 SEGI_14918 SEGI_36608 SEGI_21571 SEGI_38564 SEGI_11026

Protein homeostasis > proteolysis > serine-type peptidase activities > S8-class protease (subtilisin) families > protease (SBT2) (1):
SEGI_09474

Protein homeostasis > proteolysis > serine-type peptidase activities > S8-class protease (subtilisin) families > protease (SBT3) (2):
SEGI_22061, SEGI_30467

Protein homeostasis > proteolysis > serine-type peptidase activities > S8-class protease (subtilisin) families > protease (SBT4) (13):
SEGI_06349, SEGI_07981, SEGI_11047, SEGI_11333, SEGI_11871, SEGI_12208, SEGI_16774, SEGI_23202, SEGI_24833, SEGI_32725, SEGI_34668, SEGI_36475, SEGI_39909

Protein homeostasis > proteolysis > serine-type peptidase activities > S8-class protease (subtilisin) families > protease (SBT5) (12):
SEGI_00061, SEGI_01100, SEGI_08520, SEGI_13269, SEGI_22061, SEGI_24736, SEGI_24899, SEGI_28158, SEGI_31728, SEGI_34668, SEGI_37119, SEGI_39565

Protein homeostasis > proteolysis > serine-type peptidase activities > S8-class protease (subtilisin) families > protease (SBT6.1) (2):
SEGI_28317, SEGI_41546

Protein homeostasis > proteolysis > serine-type peptidase activities > S8-class protease (subtilisin) families > protease (SBT6.2) (4):
SEGI_13029, SEGI_12683, SEGI_31249, SEGI_09189
